Fatty acids biosynthesis in Carboxydocella thermautotrophica 41

Genome GCA_003054495.1 (Clostridia); 13 of 15 orthologous groups present.

- AccA, Acetyl-CoA carboxylase alpha subunit (COG0825; EC 6.4.1.2): CTH_0683 (AVX30286.1, 319 aa)
  hydrogencarbonate + acetyl-CoA + ATP = malonyl-CoA + ADP + phosphate + H(+)
- AccB, Biotin carboxyl carrier protein (COG0511): CTH_0960 (AVX30560.1, 647 aa)
- AccD, Acetyl-CoA carboxylase beta subunit (COG0777; EC 6.4.1.2): CTH_0682 (AVX30285.1, 293 aa)
  hydrogencarbonate + acetyl-CoA + ATP = malonyl-CoA + ADP + phosphate + H(+)
- FabD, Malonyl CoA-acyl carrier protein transacylase (COG0331; EC 2.3.1.39): CTH_0999 (AVX30596.1, 312 aa)
  holo-[ACP] + malonyl-CoA = malonyl-[ACP] + CoA
- FabH, 3-oxoacyl-[acyl-carrier-protein] synthase III (COG0332; EC 2.3.1.41;EC 2.3.1.180): CTH_0997 (AVX30594.1, 331 aa)
  a fatty acyl-[ACP] + malonyl-[ACP] + H(+) = a 3-oxoacyl-[ACP] + holo-[ACP] + CO2; malonyl-[ACP] + acetyl-CoA + H(+) = 3-oxobutanoyl-[ACP] + CO2 + CoA
- FabG, 3-oxoacyl-[acyl-carrier-protein] reductase (COG1028; EC 1.1.1.100): CTH_1000 (AVX30597.1, 247 aa), CTH_1081 (AVX30678.1, 244 aa), CTH_2611 (AVX32148.1, 241 aa)
  a (3R)-hydroxyacyl-[ACP] + NADP(+) = a 3-oxoacyl-[ACP] + NADPH + H(+)
- FabA, 3-hydroxymyristoyl/3-hydroxydecanoyl-[acyl carrier protein] dehydratase (COG0764; EC 4.2.1.59): CTH_0418 (AVX30023.1, 141 aa), CTH_1082 (AVX30679.1, 124 aa)
  a (3R)-hydroxyacyl-[ACP] = a (2E)-enoyl-[ACP] + H2O
- FabB, 3-oxoacyl-[acyl-carrier-protein] synthase (COG0304; EC 2.3.1.41): CTH_1003 (AVX30600.1, 413 aa), CTH_1080 (AVX30677.1, 404 aa)
  a fatty acyl-[ACP] + malonyl-[ACP] + H(+) = a 3-oxoacyl-[ACP] + holo-[ACP] + CO2
- PaaJ, Acetyl-CoA acetyltransferase (COG0183; EC 2.3.1.9): CTH_1070 (AVX30667.1, 384 aa), CTH_1437 (AVX31027.1, 393 aa), CTH_1439 (AVX31029.1, 393 aa)
  2 acetyl-CoA = acetoacetyl-CoA + CoA
- FadB, 3-hydroxyacyl-CoA dehydrogenase (COG1250; EC 1.1.1.35): CTH_1069 (AVX30666.1, 803 aa), CTH_1440 (AVX31030.1, 284 aa)
  a (3S)-3-hydroxyacyl-CoA + NAD(+) = a 3-oxoacyl-CoA + NADH + H(+)
- CaiD, Enoyl-CoA hydratase/carnithine racemase (COG1024; EC 4.2.1.17;EC 4.2.1.149): CTH_1069 (AVX30666.1, 803 aa), CTH_1441 (AVX31031.1, 260 aa), CTH_1459 (AVX31049.1, 259 aa), CTH_1823 (AVX31395.1, 253 aa), CTH_2199 (AVX31761.1, 264 aa)
  (1) a 4-saturated-(3S)-3-hydroxyacyl-CoA = a (3E)-enoyl-CoA + H2O. (2) a (3S)-3-hydroxyacyl-CoA = a (2E)-enoyl-CoA + H2O; (R)-carnitinyl-CoA = crotonobetainyl-CoA + H2O
- CaiA, Acyl-CoA dehydrogenase (COG1960; EC 1.3.99.-): CTH_1071 (AVX30668.1, 588 aa), CTH_1442 (AVX31032.1, 379 aa), CTH_1443 (AVX31033.1, 382 aa), CTH_1453 (AVX31043.1, 379 aa), CTH_1975 (AVX31546.1, 388 aa)
- AcpP, Acyl carrier protein (COG0236): CTH_1001 (AVX30598.1, 77 aa)
Not found in this genome: AccC (COG0439), FabI (COG0623)
